# Endocytosis - Neodiprion fabricii
KEGG pathway nfb04144
Organism: Neodiprion fabricii (Eukaryotes > Animals > Insects > Hymenoptera)
Projected from a reference pathway through KEGG orthologs, so not all of it need apply to this organism.
Class: Cellular Processes > Transport and catabolism

Endocytosis is a mechanism for cells to remove ligands, nutrients, and plasma membrane (PM) proteins, and lipids from the cell surface, bringing them into the cell interior. Transmembrane proteins entering through clathrin-dependent endocytosis (CDE) have sequences in their cytoplasmic domains that bind to the APs (adaptor-related protein complexes) and enable their rapid removal from the PM. In addition to APs and clathrin, there are numerous accessory proteins including dynamin. Depending on the various proteins that enter the endosome membrane, these cargoes are sorted to distinct destinations. Some cargoes, such as nutrient receptors, are recycled back to the PM. Ubiquitylated membrane proteins, such as activated growth-factor receptors, are sorted into intraluminal vesicles and eventually end up in the lysosome lumen via multivesicular endosomes (MVEs). There are distinct mechanisms of clathrin-independent endocytosis (CIE) depending upon the cargo and the cell type.

Interactions and regulation (reference wiring, genes placed by orthology):
* Key: -> activation, -| inhibition, => induced expression, =| repressed expression, --- binding, -+- dissociation, ..> indirect effect, -/- lost interaction, ... state change.
* babo phosphorylates Smox
* the complex of EndoA/EndoB + Cbl --- Egfr/124185731 [FGFR2]
* the complex of lqf + Eps-15 --- Egfr/124185731 [FGFR2]
* Cbl group (Cbl, Nedd4, Traf6, elgi, Smurf, Su(dx)) ubiquitinates Egfr/124185731 [FGFR2]
* Vps45 --- Rbsn-5
* Rbsn-5 --- Past1
* Past1 --- Rip11
* Rip11 --- Rab11
* Vps60 --- Vps4
* Vps4 --- Vta1
* 124185104 [CHMP7] --- shrb
* shrb --- ALiX
* Chmp1 --- the complex of Vps4 + Vta1; Vps2
* Hrs --- Stam
* Mvb12 --- ALiX

Genes:
* Arf51F (124185247): ADP-ribosylation factor 6 [K07941]
* PIP5K59B (124178070): uncharacterized protein LOC124178070 isoform X1 [K00889; EC 2.7.1.68]
* Pld (124179656): phospholipase D2 isoform X1 [K01115; EC 3.1.4.4]
* shi (124177326): dynamin isoform X1 [K01528; EC 3.6.5.5]
* Chc (124178515): clathrin heavy chain [K04646]
* AP-2alpha (124185320): AP-2 complex subunit alpha isoform X1 [K11824]
* AP-2mu (124176935): AP-2 complex subunit mu [K11826]
* AP-2sigma (124175854): AP-2 complex subunit sigma [K11827]
* babo (124176220): TGF-beta receptor type-1 isoform X1 [K04674; EC 2.7.11.30]
* Smox (124181468): mothers against decapentaplegic homolog 3 [K23605]
* Egfr (124176331): epidermal growth factor receptor isoform X1 [K04361; EC 2.7.10.1]
* 124185731: fibroblast growth factor receptor homolog 1-like isoform X1 [K05093; EC 2.7.10.1]
* Cbl (124182796): E3 ubiquitin-protein ligase CBL-B isoform X1 [K04707; EC 2.3.2.27]
* EndoA (124185600): endophilin-A isoform X1 [K11247]
* EndoB (124175810): endophilin-B1 isoform X1 [K11248]
* Amph (124181531): amphiphysin isoform X1 [K12562]
* lqf (124183197): epsin-2 isoform X1 [K12471]
* Eps-15 (124183588): epidermal growth factor receptor substrate 15-like 1 isoform X1 [K12472]
* Nedd4 (124186656): E3 ubiquitin-protein ligase Nedd-4 isoform X1 [K10591; EC 2.3.2.26]
* Traf6 (124184215): TNF receptor-associated factor 6 isoform X1 [K03175; EC 2.3.2.27]
* elgi (124186162): E3 ubiquitin-protein ligase NRDP1 isoform X1 [K11981; EC 2.3.2.27]
* Smurf (124185935): E3 ubiquitin-protein ligase SMURF2 [K04678; EC 2.3.2.26]
* Su(dx) (124175235): E3 ubiquitin-protein ligase Su(dx) isoform X1 [K05633; EC 2.3.2.26]
* Dab (124183859): protein disabled isoform X1 [K12475]
* Gprk1 (124183976): G protein-coupled receptor kinase 1 [K00910; EC 2.7.11.15]
* Gprk2 (124187188): G protein-coupled receptor kinase 2 isoform X1 [K08291; EC 2.7.11.16]
* krz (124180003): beta-arrestin-1 isoform X1 [K04439]
* 124180282: arrestin homolog [K04439]
* 124174458: neural Wiskott-Aldrich syndrome protein-like [K23612]
* Arp2 (124186876): actin-related protein 2 isoform X1 [K17260]
* Arp3 (124175202): actin-related protein 3 isoform X1 [K18584]
* Arpc1 (124185348): actin-related protein 2/3 complex subunit 1A-B [K05757]
* Arpc2 (124178040): actin-related protein 2/3 complex subunit 2 [K05758]
* Arpc3A (124175682): actin-related protein 2/3 complex subunit 3 [K05756]
* Arpc4 (124184086): actin-related protein 2/3 complex subunit 4 [K05755]
* Arpc5 (124176126): actin-related protein 2/3 complex subunit 5 [K05754]
* 124175320: heat shock 70 kDa protein cognate 4-like [K03283]
* 124179862: heat shock protein 70 B2-like [K03283]
* 124179863: heat shock protein 70 B2-like [K03283]
* 124180839: major heat shock 70 kDa protein Ab-like [K03283]
* 124181544: heat shock protein 70 B2-like [K03283]
* Hsc70-4 (124182079): heat shock 70 kDa protein cognate 4 [K03283]
* SWIP (124181033): WASH complex subunit 4 [K18465]
* Strump (124175221): WASH complex subunit 5 isoform X1 [K18464]
* FAM21 (124181405): WASH complex subunit 2C isoform X1 [K18462]
* 124183736: WASH complex subunit 1-like isoform X1 [K18461]
* CCDC53 (124178527): WASH complex subunit 3 isoform X1 [K18463]
* cpa (124184689): F-actin-capping protein subunit alpha [K10364]
* cpb (124175841): F-actin-capping protein subunit beta [K10365]
* Vps29 (124179205): vacuolar protein sorting-associated protein 29 [K18467]
* Vps26 (124180981): vacuolar protein sorting-associated protein 26B-like [K18466]
* Vps35 (124178811): vacuolar protein sorting-associated protein 35 isoform X1 [K18468]
* Snx3 (124181081): sorting nexin-12 [K17918]
* 124180931: STAM-binding protein-like [K11866; EC 3.4.19.12]
* Rab7 (124177627): ras-related protein Rab-7a [K07897; EC 3.6.5.2]
* Hrs (124175009): hepatocyte growth factor-regulated tyrosine kinase substrate isoform X1 [K12182]
* Stam (124176213): signal transducing adapter molecule 1 [K04705]
* TSG101 (124176574): tumor susceptibility gene 101 protein [K12183]
* Mvb12 (124178890): multivesicular body subunit 12B [K12186]
* Vps37B (124178203): vacuolar protein sorting-associated protein 37B [K12185]
* Vsp37A (124180232): vacuolar protein sorting-associated protein 37A [K12185]
* lsn (124187801): vacuolar-sorting protein SNF8 [K12188]
* Vps36 (124181231): vacuolar protein-sorting-associated protein 36 [K12190]
* Vps25 (124184819): vacuolar protein-sorting-associated protein 25 isoform X1 [K12189]
* Vps20 (124183495): charged multivesicular body protein 6 [K12195]
* shrb (124183780): charged multivesicular body protein 4b [K12194]
* Vps24 (124177975): charged multivesicular body protein 3 [K12193]
* Vps2 (124185646): charged multivesicular body protein 2a [K12191]
* 124185104: charged multivesicular body protein 7 [K15053]
* Vps4 (124174580): vacuolar protein sorting-associated protein 4 [K12196]
* Vta1 (124182301): vacuolar protein sorting-associated protein VTA1 homolog isoform X1 [K12199]
* Chmp1 (124174787): charged multivesicular body protein 1b [K12197]
* Vps60 (124178115): charged multivesicular body protein 5 [K12198]
* Ist1 (124176875): IST1 homolog [K19476]
* ALiX (124187785): programmed cell death 6-interacting protein [K12200]
* 124186894: maspardin-like [K19367]
* Snx1 (124179912): sorting nexin-2 isoform X1 [K17917]
* Snx6 (124186388): sorting nexin-6 isoform X1 [K17920]
* Src64B (124179523): tyrosine-protein kinase Src64B isoform X1 [K05704; EC 2.7.10.2]
* Rho1 (124184023): ras-like GTP-binding protein Rho1 isoform X1 [K04513]
* Rab5 (124176985): ras-related protein Rab-5B isoform X1 [K07888]
* Rbpn-5 (124180435): rab GTPase-binding effector protein 1 isoform X1 [K12480]
* Rbsn-5 (124175174): rabenosyn-5 [K12481]
* 124177438: RUN and FYVE domain-containing protein 2-like isoform X1 [K12482]
* Past1 (124180859): EH domain-containing protein 3 [K12483]
* Vps45 (124184923): vacuolar protein sorting-associated protein 45 [K12479]
* 124186812: sorting nexin-4-like [K17919]
* Rab10 (124175903): ras-related protein Rab-10 [K07903]
* Rab8 (124176731): ras-related protein Rab-8A isoform X1 [K07901]
* Rab35 (124178907): ras-related protein Rab-35 [K07876]
* Rab11 (124178610): ras-related protein Rab-11A [K07904]
* Rip11 (124182182): rab11 family-interacting protein 2 [K12484]
* Khc (124175923): kinesin heavy chain [K10396; EC 5.6.1.3]
* nuf (124184929): rab11 family-interacting protein 4 isoform X1 [K12485]
* 124178565: partitioning defective 3 homolog [K04237]
* par-6 (124177503): partitioning defective protein 6 [K06093]
* aPKC (124174339): atypical protein kinase [K06069; EC 2.7.11.13]
